Organism: Prunus persica

Inferred computationally, by protein orthology, from the curated rice pathway; names of forms and residue numbers follow that pathway's proteins.

Steps (the source gives no order; links and order are inferred where one step's product is used by another):

(1) transport of OsEGT2 from cytosol to nucleus
Inputs: LOC18782944 [cytosol]
Outputs: LOC18782944 [nucleoplasm]
Followed by: step 2, step 3, step 4

(2) Interaction between OsEGT2 and OsHMT
Inputs: LOC18782944 + LOC18792360
Outputs: OsEGT2-OsHMT
Takes place in: nucleoplasm
Where:
  OsEGT2-OsHMT = complex of LOC18782944

(3) Interaction between OsEGT2 and OsGXM
Inputs: LOC18782944 + Homologues of OsGXM
Outputs: OsEGT2-OsGXM
Takes place in: nucleoplasm
Where:
  Homologues of OsGXM = any of LOC18793082, LOC18791579
  OsEGT2-OsGXM = complex of LOC18782944, Homologues of OsGXM

(4) Oligomerization of OsEGT2
Inputs: 8 LOC18782944
Outputs: EGT2TF complex
Takes place in: nucleoplasm
Where:
  EGT2TF complex = complex of 8 LOC18782944

(5) Expression of OsDrAp2
Outputs: LOC18786464
Takes place in: nucleoplasm

(6) phosphorylation of OsEGT2
Inputs: LOC18782944 + ATP
Outputs: ADP + phospho-PRUPE_3G200700 (LOC18782944) + H+
Takes place in: cytosol
Catalysed by: CPK3 (LOC18773891) [plasma membrane], obsolete calcium-dependent protein kinase activity
Where:
  phospho-PRUPE_3G200700 (LOC18782944): with O-phospho-L-serine

(7) Expression of OsEGT1
Outputs: Homologues of OsEGT1
Takes place in: nucleoplasm
Where:
  Homologues of OsEGT1 = any of OsEGT1 (LOC18769664), OsEGT1 (LOC18788257)

Participating genes (sub-pathways included) (18): LOC18769663, LOC18769664, LOC18772001, LOC18772363, LOC18773891, LOC18774382, LOC18774833, LOC18775015, LOC18775913, LOC18778832, LOC18782944, LOC18786464, LOC18786713, LOC18788257, LOC18789179, LOC18791579, LOC18792360, LOC18793082
Oryza sativa Japonica Group genes: CPK13, CPK5, RBOHE, RBOHF

Pathway: Root angle formation: elongation and curvature response
Plant Reactome R-PPE-9916190; GO: gravitropism (GO:0009630)

Parent pathway: Root gravitropism
Sub-pathways:
- Reactive oxygen species (ROS) homeostasis